# Protein biosynthesis > organelle machinery > mitochondrial ribosome > large ribosomal subunit proteome > component mtRPL7/L12

Organism: Quercus lobata
Source: MapMan bin assignment (PLAZA 5.0)

Genes assigned to this bin (5):
- LOC115957112 (50S ribosomal protein L7/L12-like)
- LOC115963774 (Ribosomal protein L12/ ATP-dependent Clp protease adaptor protein ClpS family protein)
- LOC115965310 (50S ribosomal protein L7/L12-like)
- LOC115969205 (ribosomal protein L7/L12 domain-containing protein)
- QL06p039532

Identifier: 17.7.1.1.8
Parent bin: Protein biosynthesis > organelle machinery > mitochondrial ribosome > large ribosomal subunit proteome
